Pathway: Acarbose and validamycin biosynthesis - Ignicoccus islandicus
KEGG pathway iis00525
Organism: Ignicoccus islandicus (Prokaryotes > Archaea > Thermoproteota > Ignicoccus)
Genes are placed on KEGG's reference pathway by orthology. The organism may not use every step.
Class: Metabolism > Biosynthesis of other secondary metabolites

Reactions:
  D-Glucose 1-phosphate => dTDP-glucose. dTTP + D-Glucose 1-phosphate <=> Diphosphate + dTDP-glucose (R02328, EC 2.7.7.24). Catalysed by glucose-1-phosphate thymidylyltransferase: EYM_03345.
  dTDP-glucose => dTDP-4-oxo-6-deoxy-D-glucose. dTDP-glucose <=> dTDP-4-oxo-6-deoxy-D-glucose + H2O (R06513, EC 4.2.1.46). Catalysed by dTDP-glucose 4,6-dehydratase: EYM_05865.
